# Integrated stress response (ISR) signaling pathway - Nostoc cf. commune
KEGG pathway ncf04156
Organism: Nostoc cf. commune (Prokaryotes > Bacteria > Cyanobacteriota > Nostoc)
Projected from a reference pathway through KEGG orthologs, so not all of it need apply to this organism.
Only part of this genome's gene assignments is listed here.
Class: Cellular Processes > Cell growth and death

[Genes]
  dnaK1 (ANSO36C_15700): molecular chaperone DnaK [K04043]
  dnaK2 (ANSO36C_15950): molecular chaperone DnaK [K04043]
  groL (ANSO36C_29670): (GenBank) 60 kDa chaperonin [K04077; EC 5.6.1.7]
  groL2 (ANSO36C_52940): (GenBank) 60 kDa chaperonin 2 [K04077; EC 5.6.1.7]
  htpG (ANSO36C_18490): molecular chaperone HtpG [K04079]
  ANSO36C_64950: gamma-glutamylcyclotransferase [K07232; EC 4.3.2.7]
